Glycogen biosynthesis in Microbacterium kyungheense

Class: Glycan biosynthesis. Proteins placed by automatic annotation (unreviewed entries).

Member: glucose-1-phosphate adenylyltransferase (EC 2.7.7.27). Genes: glgC (FB391_2486, A0A543F3L3)
  alpha-D-glucose 1-phosphate + ATP + H(+) = ADP-alpha-D-glucose + diphosphate [RHEA:12120]
Member: maltokinase (EC 2.7.1.175). Genes: FB391_1903 (A0A543F210)
  D-maltose + ATP = alpha-maltose 1-phosphate + ADP + H(+) [RHEA:31915]
Other members. Genes: glgB (FB391_2138, A0A543F2P7)
